Pathway: beta-Lactam resistance - Cronobacter malonaticus LMG 23826
KEGG pathway cmj01501
Organism: Cronobacter malonaticus LMG 23826 (Prokaryotes > Bacteria > Enterobacteria > Cronobacter)
The steps and any description are KEGG's general ones. This genome's genes are matched to them by orthology.
Class: Human Diseases > Drug resistance: antimicrobial

Interactions and regulation (reference wiring, genes placed by orthology)
  Key: -> activation, -| inhibition, => induced expression, =| repressed expression, --- binding, -+- dissociation, ..> indirect effect, -/- lost interaction, ... state change.
  AFK66_012595 [ompF] -> beta-Lactam antibiotics
  beta-Lactam antibiotics -> ampG (indirect effect)
  ampG -> AFK66_011935 [nagZ] (indirect effect)
  AFK66_006255 [ompC] -> beta-Lactam antibiotics
  ampC -| beta-Lactam antibiotics

Genes
  AFK66_012595: porin [K09476]
  AFK66_006255: hypothetical protein [K09475]
  ampG (AFK66_014685): AmpG family muropeptide MFS transporter [K08218]
  AFK66_011935: beta-hexosaminidase [K01207; EC 3.2.1.52]
  ampC (AFK66_009875): class [K01467; EC 3.5.2.6]
